MapMan bin: Coenzyme metabolism > iron-sulfur cluster assembly machinery > plastidial SUF system > assembly phase > SUF-BCD scaffold complex > component SUF-D
Species: Setaria italica
Database: MapMan bin assignment (PLAZA 5.0)
Identifier: 7.11.1.1.1.3
Parent bin: Coenzyme metabolism > iron-sulfur cluster assembly machinery > plastidial SUF system > assembly phase > SUF-BCD scaffold complex

Genes assigned to this bin (1):
- Seita.5G089600
